Coenzyme A biosynthesis in Nitrosomonas oligotropha

Class: Cofactor biosynthesis. Proteins placed by automatic annotation (unreviewed entries).

Sub-pathway: CoA from (R)-pantothenate
Step 1 of 5: pantothenate kinase (EC 2.7.1.33). Genes: coaX (SAMN05216333_10782, A0A1H8NEH6)
  (R)-pantothenate + ATP = (R)-4'-phosphopantothenate + ADP + H(+) [RHEA:16373]
Step 3 of 5: phosphopantothenoylcysteine decarboxylase (EC 4.1.1.36); phosphopantothenate--cysteine ligase (CTP) (EC 6.3.2.5). Genes: coaBC (SAMN05216333_12127, A0A1H8T1E9)
  N-[(R)-4-phosphopantothenoyl]-L-cysteine + H(+) = (R)-4'-phosphopantetheine + CO2 [RHEA:16793]
  (R)-4'-phosphopantothenate + L-cysteine + CTP = N-[(R)-4-phosphopantothenoyl]-L-cysteine + CMP + diphosphate + H(+) [RHEA:19397]
Step 4 of 5: pantetheine-phosphate adenylyltransferase (EC 2.7.7.3). Genes: coaD (SAMN05216333_13213, A0A1H8UA97)
  (R)-4'-phosphopantetheine + ATP + H(+) = 3'-dephospho-CoA + diphosphate [RHEA:19801]
Step 5 of 5: dephospho-CoA kinase (EC 2.7.1.24). Genes: coaE (SAMN05216333_1322, A0A1H8U9E3)
  3'-dephospho-CoA + ATP = ADP + CoA + H(+) [RHEA:18245]
